D-tagatose 6-phosphate degradation in Vibrio vulnificus CMCP6

Class: Carbohydrate metabolism. Proteins placed by automatic annotation (unreviewed entries).

Other members. Genes: VV2_1017 (A0A3Q0KZG2), VV2_1024 (A0A3Q0KZI8)
